Organism: Lanius ludovicianus. Proteins placed by automatic annotation (unreviewed entries).

Member: gamma-glutamyltransferase (EC 2.3.2.2); glutathione gamma-glutamate hydrolase (EC 3.4.19.13). Genes: Ggt1 (LANLUD_R13361, A0A7K5RUK6)
  an N-terminal (5-L-glutamyl)-[peptide] + an alpha-amino acid = 5-L-glutamyl amino acid + an N-terminal L-alpha-aminoacyl-[peptide] [RHEA:23904]
  an S-substituted glutathione + H2O = an S-substituted L-cysteinylglycine + L-glutamate [RHEA:59468]
  glutathione + H2O = L-cysteinylglycine + L-glutamate [RHEA:28807]
Member: glutathione gamma-glutamate hydrolase (EC 3.4.19.13); gamma-glutamyltransferase (EC 2.3.2.2). Genes: Ggt5 (LANLUD_R03004, A0A7K5RUM0)
  an S-substituted glutathione + H2O = an S-substituted L-cysteinylglycine + L-glutamate [RHEA:59468]
  an N-terminal (5-L-glutamyl)-[peptide] + an alpha-amino acid = 5-L-glutamyl amino acid + an N-terminal L-alpha-aminoacyl-[peptide] [RHEA:23904]
  glutathione + H2O = L-cysteinylglycine + L-glutamate [RHEA:28807]

Pathway: glutathione metabolism (sulfur metabolism) in Lanius ludovicianus.
